Glycolysis in Corynebacterium aquilae DSM 44791

Class: Carbohydrate degradation. Proteins placed by automatic annotation (unreviewed entries).

Sub-pathway: D-glyceraldehyde 3-phosphate and glycerone phosphate from D-glucose
Step 2 of 4: glucose-6-phosphate isomerase (EC 5.3.1.9). Genes: pgi (CAQU_03770, A0A1L7CEQ3)
  alpha-D-glucose 6-phosphate = beta-D-fructose 6-phosphate [RHEA:11816]
Step 3 of 4: 6-phosphofructokinase (EC 2.7.1.11). Genes: pfkA (CAQU_05395, A0A1L7CFP2)
  beta-D-fructose 6-phosphate + ATP = beta-D-fructose 1,6-bisphosphate + ADP + H(+) [RHEA:16109]
Step 4 of 4: fructose-bisphosphate aldolase (EC 4.1.2.13). Genes: CAQU_11355 (A0A1L7CI63)
  beta-D-fructose 1,6-bisphosphate = D-glyceraldehyde 3-phosphate + dihydroxyacetone phosphate [RHEA:14729]

Sub-pathway: D-glyceraldehyde 3-phosphate from glycerone phosphate
Step 1 of 1: triose-phosphate isomerase (EC 5.3.1.1). Genes: tpiA (CAQU_06740, A0A1L7CG14)
  D-glyceraldehyde 3-phosphate = dihydroxyacetone phosphate [RHEA:18585]

Sub-pathway: pyruvate from D-glyceraldehyde 3-phosphate
Step 2 of 5: phosphoglycerate kinase (EC 2.7.2.3). Genes: pgk (CAQU_06745, A0A1L7CG26)
  (2R)-3-phosphoglycerate + ATP = (2R)-3-phospho-glyceroyl phosphate + ADP [RHEA:14801]
Step 3 of 5: phosphoglycerate mutase (2,3-diphosphoglycerate-dependent) (EC 5.4.2.11); phosphoglycerate mutase (2,3-diphosphoglycerate-independent) (EC 5.4.2.12). Genes: gpmA (CAQU_01340, A0A1L7CDL5)
  (2R)-2-phosphoglycerate = (2R)-3-phosphoglycerate [RHEA:15901]
Step 4 of 5: phosphopyruvate hydratase (EC 4.2.1.11). Genes: eno (CAQU_04360, A0A1L7CF19)
  (2R)-2-phosphoglycerate = phosphoenolpyruvate + H2O [RHEA:10164]
Step 5 of 5: pyruvate kinase (EC 2.7.1.40). Genes: CAQU_08130 (A0A1L7CGT8)
  pyruvate + ATP = phosphoenolpyruvate + ADP + H(+) [RHEA:18157]
